Mycobacteroides abscessus subsp. bolletii MC1518

Carbohydrate-active enzymes of this genome, by CAZy family (locus or protein name [GenBank protein]).
Taxonomy ID: 319705
Lineage: cellular organisms; Bacteria; Bacillati; Actinomycetota; Actinomycetes; Mycobacteriales; Mycobacteriaceae; Mycobacteroides; Mycobacteroides abscessus
Glycoside Hydrolases (GH) in 21 proteins; GlycosylTransferases (GT) in 44 proteins; Carbohydrate Esterases (CE) in 17 proteins; Carbohydrate-Binding Modules (CBM) in 5 proteins

GH1
  NF82_15970 [AIV11974.1]
GH3
  NF82_22315 [AIV13070.1]
GH6
  NF82_23920 [AIV13358.1]
GH13
  NF82_07415 [AIV13720.1]
  NF82_07915 [AIV10604.1]
GH15
  NF82_02920 [AIV13600.1]
  NF82_08315 [AIV10671.1]
GH16
  NF82_23730 [AIV13325.1]
  NF82_09180 [AIV10816.1]
GH27
  NF82_21560 [AIV12941.1]
GH38
  NF82_21175 [AIV12873.1]
GH57
  NF82_16850 [AIV12124.1]
GH63
  NF82_24630 [AIV13477.1]
GH76
  NF82_21325 [AIV12900.1]
GH184
  NF82_01885 [AIV09602.1]
GHnc
  NF82_20440 [AIV12745.1]
  NF82_06885 [AIV10436.1]
  NF82_08085 [AIV10631.1]
  NF82_05880 [AIV10269.1]
GT1
  NF82_20575 [AIV12767.1]
  NF82_20560 [AIV12764.1]
  NF82_23500 [AIV13284.1]
  NF82_15315 [AIV11867.1]
  NF82_23505 [AIV13285.1]
  NF82_23460 (fragment) [AIV13280.1]
  NF82_23455 (fragment) [AIV13279.1]
  NF82_20600 [AIV14061.1]
GT2
  NF82_18095 [AIV13995.1]
  NF82_19185 [AIV12540.1]
  NF82_04670 [AIV10064.1]
  NF82_01020 [AIV09461.1]
  NF82_11025 [AIV11138.1]
  NF82_02555 [AIV09712.1]
  NF82_00860 [AIV09433.1]
GT4
  NF82_19705 [AIV12624.1]
  NF82_05125 [AIV10141.1]
  NF82_10900 [AIV11118.1]
  NF82_22425 [AIV13089.1]
  NF82_16855 [AIV12125.1]
  NF82_09865 [AIV10937.1]
  NF82_20335 [AIV12728.1]
  NF82_05100 [AIV10136.1]
  NF82_14450 [AIV11721.1]
  NF82_05120 [AIV10140.1]
  NF82_06805 [AIV13706.1]
GT20
  NF82_20765 [AIV12801.1]
GT28
  NF82_10015 [AIV10962.1]
GT35
  NF82_07420 [AIV10525.1]
  NF82_09250 [AIV10830.1]
GT39
  NF82_05665 [AIV10234.1]
GT51
  NF82_24535 [AIV13460.1]
  NF82_02055 [AIV09631.1]
GT53
  NF82_00935 [AIV09447.1]
  NF82_00930 [AIV09446.1]
  NF82_00950 [AIV09450.1]
GT81
  NF82_06780 [AIV10417.1]
GT85
  NF82_00955 [AIV09451.1]
GT87
  NF82_00480 [AIV09367.1]
  NF82_09910 [AIV10943.1]
  NF82_01415 [AIV09523.1]
  NF82_06575 [AIV10382.1]
GT89
  NF82_00875 [AIV09436.1]
GTnc
  NF82_08865 [AIV10767.1]
CE1
  NF82_00885 [AIV09438.1]
  NF82_07985 [AIV10616.1]
  NF82_00890 [AIV09439.1]
  NF82_00880 [AIV09437.1]
CE4
  NF82_14685 [AIV11758.1]
  NF82_06265 [AIV10335.1]
  NF82_02320 [AIV09674.1]
CE5
  NF82_18860 [AIV12480.1]
  NF82_18845 [AIV12477.1]
  NF82_16370 [AIV12041.1]
  NF82_19080 [AIV12519.1]
  NF82_18855 [AIV12479.1]
  NF82_22055 [AIV13025.1]
CE9
  NF82_01815 [AIV09592.1]
CE14
  NF82_06630 [AIV10392.1]
  NF82_06085 [AIV10304.1]
  NF82_20125 [AIV12692.1]
CBM2
  NF82_12770 [AIV11438.1]
CBM48+GH13
  NF82_07410 [AIV10524.1]
  NF82_13430 [AIV11547.1]
CBM50
  NF82_11870 [AIV11286.1]
CBM50+CBM50+CBM50
  NF82_24060 [AIV13381.1]